L-histidine degradation into L-glutamate in Pseudidiomarina taiwanensis

Class: Amino-acid degradation. Proteins placed by automatic annotation (unreviewed entries).

Sub-pathway: N-formimidoyl-L-glutamate from L-histidine
Step 1 of 3: histidine ammonia-lyase (EC 4.3.1.3). Genes: hutH (CWI83_07095, A0A432ZFE0)
  L-histidine = trans-urocanate + NH4(+) [RHEA:21232]
Step 2 of 3: urocanate hydratase (EC 4.2.1.49). Genes: hutU (CWI83_07090, A0A432ZFC7)
  4-imidazolone-5-propanoate = trans-urocanate + H2O [RHEA:13101]
Step 3 of 3: imidazolonepropionase (EC 3.5.2.7). Genes: hutI (CWI83_07080, A0A432ZFG7)
  4-imidazolone-5-propanoate + H2O = N-formimidoyl-L-glutamate [RHEA:23660]
